Valine, leucine, and isoleucine metabolism in Campylobacter jejuni CJM1cam
Subsystem of AGORA2 Campylobacter jejuni CJM1cam, a genome-scale metabolic model of Campylobacter jejuni CJM1cam, version 2.01. It holds 19 reactions and 9 genes.

- (R)-2,3-Dihydroxy-3-methylpentanoate + NADP+ <=> (R)-3-Hydroxy-3-methyl-2-oxopentanoate + H+ + NADPH in the cytosol. (R)-2,3-Dihydroxy-3-methylpentanoate:NADP+ oxidoreductase (EC 1.1.1.86), encoded by Campylobacter_jejuni_CJM1cam__.RAST.CDS.592. MetaNetX MNXR83171.
- (S)-2-Aceto-2-hydroxybutanoate <=> (R)-3-Hydroxy-3-methyl-2-oxopentanoate in the cytosol. (S)-2-Aceto-2-hydroxybutanoate isomerase (EC 1.1.1.86, 5.4.99.3), encoded by Campylobacter_jejuni_CJM1cam__.RAST.CDS.592. MetaNetX MNXR76597.
- (R)-2,3-Dihydroxy-3-methylbutanoate => 3-methyl-2-oxobutanoate + H2O in the cytosol. dihydroxy-acid dehydratase (2,3-dihydroxy-3-methylbutanoate) (EC 4.2.1.9), encoded by Campylobacter_jejuni_CJM1cam__.RAST.CDS.12. MetaNetX MNXR68691.
- 3-Carboxy-3-hydroxy-4-methylpentanoate + CoA + H+ <=> 3-methyl-2-oxobutanoate + Acetyl-CoA + H2O in the cytosol. 3-methyl-2-oxobutanoate synthase (EC 2.3.3.13, 4.1.3.12), encoded by Campylobacter_jejuni_CJM1cam__.RAST.CDS.1630. MetaNetX MNXR3135.
- 2-Oxoglutarate + L-valine <=> 3-methyl-2-oxobutanoate + L-glutamate in the cytosol. Valine Transaminase (EC 2.6.1.42, 2.6.1.6), encoded by Campylobacter_jejuni_CJM1cam__.RAST.CDS.249. KEGG R01214; MetaNetX MNXR96230.
- 2-Oxoglutarate + L-isoleucine <=> 3-methyl-2-oxopentanoate + L-glutamate in the cytosol. Isoleucine Transaminase (EC 2.6.1.42), encoded by Campylobacter_jejuni_CJM1cam__.RAST.CDS.249. Rhea 24804; KEGG R02199; MetaNetX MNXR96228.
- 3-methyl-2-oxopentanoate + CoA + NAD+ => 2-methylbutanoyl-CoA(4-) + CO2 + NADH in the cytosol. 2-oxoisovalerate dehydrogenase (acylating; 3-methyl-2-oxopentanoate) (EC 1.2.1.25), no gene assigned. MetaNetX MNXR79602.
- 2-Oxoglutarate + L-leucine <=> 4-methyl-2-oxopentanoate + L-glutamate in the cytosol. Leucine Transaminase (EC 2.6.1.42, 2.6.1.6, 2.6.1.67), encoded by Campylobacter_jejuni_CJM1cam__.RAST.CDS.249. Rhea 18324; KEGG R01090; MetaNetX MNXR96229.
- 4-methyl-2-oxopentanoate + CoA + NAD+ <=> CO2 + Isovaleryl-CoA + NADH in the cytosol. 2-oxoisovalerate dehydrogenase (acylating; 4-methyl-2-oxopentaoate) (EC 1.2.1.25), no gene assigned. MetaNetX MNXR3955.
- (R)-2,3-Dihydroxy-3-methylpentanoate => 3-methyl-2-oxopentanoate + H2O in the cytosol. Dihydroxy-acid dehydratase (2,3-dihydroxy-3-methylpentanoate) (EC 4.2.1.9), encoded by Campylobacter_jejuni_CJM1cam__.RAST.CDS.12. MetaNetX MNXR79704.
- 3-Carboxy-2-hydroxy-4-methylpentanoate + NAD+ <=> 3-Carboxy-4-methyl-2-oxopentanoate + H+ + NADH in the cytosol. 3-isopropylmalate dehydrogenase (EC 1.1.1.85), encoded by Campylobacter_jejuni_CJM1cam__.RAST.CDS.1629. MetaNetX MNXR3132.
- 3-Carboxy-2-hydroxy-4-methylpentanoate <=> 2-Isopropylmaleate + H2O in the cytosol. 3-isopropylmalate dehydratase (EC 4.2.1.33), encoded by Campylobacter_jejuni_CJM1cam__.RAST.CDS.1627 or Campylobacter_jejuni_CJM1cam__.RAST.CDS.1628 or (Campylobacter_jejuni_CJM1cam__.RAST.CDS.1628 and Campylobacter_jejuni_CJM1cam__.RAST.CDS.1627). MetaNetX MNXR3134.
- 2-Isopropylmaleate + H2O <=> 3-Carboxy-3-hydroxy-4-methylpentanoate in the cytosol. 2-isopropylmalate hydratase (EC 4.2.1.33), encoded by Campylobacter_jejuni_CJM1cam__.RAST.CDS.1627 or Campylobacter_jejuni_CJM1cam__.RAST.CDS.1628 or (Campylobacter_jejuni_CJM1cam__.RAST.CDS.1627 and Campylobacter_jejuni_CJM1cam__.RAST.CDS.1628). MetaNetX MNXR3133.
- (R)-2,3-Dihydroxy-3-methylbutanoate + NADP+ <=> (S)-2-Acetolactate + H+ + NADPH in the cytosol. ketol-acid reductoisomerase (2,3-dihydroxy-3-methylbutanoate) (EC 1.1.1.86), encoded by Campylobacter_jejuni_CJM1cam__.RAST.CDS.592. MetaNetX MNXR69294.
- (S)-2-Acetolactate + Thiamine diphosphate <=> Hydroxy ethyl Thiamin diphosphate + Pyruvate in the cytosol. 2-Acetolactate pyruvate-lyase (carboxylating) (EC 2.2.1.6), encoded by Campylobacter_jejuni_CJM1cam__.RAST.CDS.538 and Campylobacter_jejuni_CJM1cam__.RAST.CDS.537. MetaNetX MNXR70454.
- 2-Oxobutanoate + Hydroxy ethyl Thiamin diphosphate <=> (S)-2-Aceto-2-hydroxybutanoate + Thiamine diphosphate in the cytosol. (S)-2-Aceto-2-hydroxybutanoate pyruvate-lyase (carboxylating) (EC 2.2.1.6), encoded by Campylobacter_jejuni_CJM1cam__.RAST.CDS.538 and Campylobacter_jejuni_CJM1cam__.RAST.CDS.537. MetaNetX MNXR79679.
- H+ + Pyruvate + Thiamine diphosphate => CO2 + Hydroxy ethyl Thiamin diphosphate in the cytosol. pyruvatethiamin diphosphate acetaldehydetransferase (EC 2.2.1.6), encoded by Campylobacter_jejuni_CJM1cam__.RAST.CDS.537 and Campylobacter_jejuni_CJM1cam__.RAST.CDS.538. MetaNetX MNXR73600.
- (S)-2-Acetolactate <=> 2-Oxo-3-hydroxyisovalerate in the cytosol. (S)-2-Acetolactate isomerase (EC 5.4.99.3, 1.1.1.86), encoded by Campylobacter_jejuni_CJM1cam__.RAST.CDS.592. MetaNetX MNXR74397.
- (R)-2,3-Dihydroxy-3-methylbutanoate + NADP+ <=> 2-Oxo-3-hydroxyisovalerate + H+ + NADPH in the cytosol. ketol-acid reductoisomerase (2,3-dihydroxy-3-methylbutanoate) (EC 1.1.1.86), encoded by Campylobacter_jejuni_CJM1cam__.RAST.CDS.592. MetaNetX MNXR74267.

Genes: Campylobacter_jejuni_CJM1cam__.RAST.CDS.592, Campylobacter_jejuni_CJM1cam__.RAST.CDS.1630, Campylobacter_jejuni_CJM1cam__.RAST.CDS.538, Campylobacter_jejuni_CJM1cam__.RAST.CDS.537, Campylobacter_jejuni_CJM1cam__.RAST.CDS.12, Campylobacter_jejuni_CJM1cam__.RAST.CDS.249, Campylobacter_jejuni_CJM1cam__.RAST.CDS.1629, Campylobacter_jejuni_CJM1cam__.RAST.CDS.1627, Campylobacter_jejuni_CJM1cam__.RAST.CDS.1628